Lipoprotein biosynthesis (signal peptide cleavage) in Xanthomarina gelatinilytica

Class: Protein modification. Proteins placed by automatic annotation (unreviewed entries).

Other members. Genes: lspA (D778_02244, M7N3P4), lspA (D778_01648, M7NBC4)
